Organism: Mycolicibacterium peregrinum. Proteins placed by automatic annotation (unreviewed entries).

Member: phosphatidylglycerol--prolipoprotein diacylglyceryl transferase (EC 2.5.1.145). Genes: lgt (EJD98_11485, A0A4Z0HRJ8)
  L-cysteinyl-[prolipoprotein] + a 1,2-diacyl-sn-glycero-3-phospho-(1'-sn-glycerol) = an S-1,2-diacyl-sn-glyceryl-L-cysteinyl-[prolipoprotein] + sn-glycerol 1-phosphate + H(+) [RHEA:56712]

Pathway: lipoprotein biosynthesis (diacylglyceryl transfer) (protein modification) in Mycolicibacterium peregrinum.
